MET Receptor Activation

Organism: Gallus gallus
Source: Reactome R-GGA-6806942

Inferred computationally, by protein orthology, from the curated human pathway; names of forms and residue numbers follow that pathway's proteins.

Evidence (PubMed): 8302603, 16537482, 23626807, 1655790, 15792801, 7513258, 12464636, 15218027, 8208547, 20670691, 20015050, 21680714, 15167892, 24823486, 15301554, 15713485

Parent pathway: Signaling by MET

Steps in order:

1. HGFAC cleaves pro-HGF to form HGF dimer
H2O + HGF → HGF dimer
Takes place in: extracellular region
Enzyme or catalyst: HGFAC dimer, serine-type endopeptidase activity (EC 3.4.21.-)
Inhibited by: SPINT1
Where:
  HGF dimer = complex of HGF(32-494), HGF(495-728)
  HGFAC dimer = complex of F12(408-655), F12(373-407)
Evidence (PubMed): 15713485
Next: step 2

2. HGF dimer binds MET
HGF dimer [extracellular region] + MET [plasma membrane] → HGF dimer:MET [plasma membrane]
Inhibited by: Anti-MET MAbs:MET [plasma membrane]
Where:
  HGF dimer:MET = complex of HGF dimer, MET
  Anti-MET MAbs:MET = complex of MET, Anti-MET MAbs
  Anti-MET MAbs = any of MetMAb (8966), LY-2875358 (7748), ARGX-111 (C113802), SAIT301 (C119619)
Evidence (PubMed): 15218027, 7651534, 7854453, 9140397, 12726861, 15167892, 8197126, 7854452
Next: step 3

3. MET receptor dimerizes
2 HGF dimer:MET → HGF:MET dimer
Takes place in: plasma membrane
Where:
  HGF:MET dimer = complex of 2 HGF dimer:MET
Evidence (PubMed): 15167892, 16537482, 15301554
Next: step 4

4. MET dimers autophosphorylate
HGF:MET dimer [plasma membrane] + 8 ATP [cytosol] → HGF:p-Y1234,Y1235,Y1349,Y1356-MET dimer [plasma membrane] + 8 ADP [cytosol]
Enzyme or catalyst: HGF:MET dimer [plasma membrane], protein tyrosine kinase activity (EC 2.7.10.2)
Inhibited by: HGF:MET dimer:TKIs [plasma membrane]
Where:
  HGF:p-Y1234,Y1235,Y1349,Y1356-MET dimer = complex of 2 HGF dimer:p-Y1234,Y1235,Y1349,Y1356-MET
  HGF dimer:p-Y1234,Y1235,Y1349,Y1356-MET = complex of HGF dimer, p-Y1234,Y1235,Y1349,Y1356-MET
  p-Y1234,Y1235,Y1349,Y1356-MET: with O4'-phospho-L-tyrosine at 1234, O4'-phospho-L-tyrosine at 1235, O4'-phospho-L-tyrosine at 1349, O4'-phospho-L-tyrosine at 1356
  HGF:MET dimer:TKIs = complex of HGF:MET dimer, 2 Anti-MET TKIs
  Anti-MET TKIs = any of AMG-337, BMS-777607, XL184, INC280, PF2341066, XL 880, MGCD-265, E-7050, MK-2461, PHA-665752, AZD-6094, SGX-523, SU11274, tepotinib, MP470, OMO-1, ARQ-197
  AMG-337 = AMG-337 [Guide to Pharmacology:8913]
  BMS-777607 = BMS-777607 [Guide to Pharmacology:7953]
  XL184 = cabozantinib [Guide to Pharmacology:5887]
  INC280 = capmatinib [Guide to Pharmacology:7904]
  PF2341066 = crizotinib [Guide to Pharmacology:4903]
  XL 880 = foretinib [Guide to Pharmacology:5679]
  MGCD-265 = glesatinib [Guide to Pharmacology:9133]
  E-7050 = golvatinib [Guide to Pharmacology:7956]
  MK-2461 = MK-2461 [Guide to Pharmacology:7962]
  PHA-665752 = PHA-665752 [Guide to Pharmacology:5700]
  AZD-6094 = savolitinib [Guide to Pharmacology:9918]
  SGX-523 = SGX-523 [Guide to Pharmacology:5709]
  SU11274 = SU11274 [Guide to Pharmacology:5057]
  tepotinib = tepotinib [Guide to Pharmacology:8293]
  MP470 = amuvatinib [Guide to Pharmacology:7932]
  OMO-1 = OMO-1 [Guide to Pharmacology:10507]
  ARQ-197 = tivantinib [Guide to Pharmacology:7948]
Evidence (PubMed): 8208547, 8302603, 7708691, 1655790, 7513258
Leads on, in another pathway, to: PTPN1 and PTPN2 dephosphorylate MET (in Negative regulation of MET activity); Activated MET binds GAB1 and GRB2 (in MET activates PI3K/AKT signaling); STAT3 binds activated MET receptor (in MET activates STAT3); MET binds SHC1-2 (in MET activates RAS signaling); MET binds RANBP10 (in MET activates RAS signaling); CBL binds MET (in Negative regulation of MET activity); Activated MET binds RANBP9 and SOS1 (in MET activates RAS signaling); Activated MET binds GAB1 (in MET activates PI3K/AKT signaling); MET binds TNS3 (in MET interacts with TNS proteins); Activated MET recruits GRB2-1:SOS1 (in MET activates RAS signaling); MET binds TNS4 (in MET interacts with TNS proteins)

Participating genes (8): 7748, 8966, C113802, C119619, F12, HGF, MET, SPINT1